Oxidative phosphorylation in Macrococcus epidermidis

Class: Energy metabolism. Proteins placed by automatic annotation (unreviewed entries).

Member: cytochrome-c oxidase (EC 7.1.1.9). Genes: ctaD (BHU61_02595, A0A327ZVV5)
  4 Fe(II)-[cytochrome c] + O2 + 8 H(+)(in) = 4 Fe(III)-[cytochrome c] + 2 H2O + 4 H(+)(out) [RHEA:11436]
